Viral life cycle - HIV-1 - Bemisia tabaci (sweet potato whitefly)
KEGG pathway btab03250
Organism: Bemisia tabaci (sweet potato whitefly) (Eukaryotes > Animals > Insects > other Insecta)
The steps and any description are KEGG's general ones. This genome's genes are matched to them by orthology.
Class: Genetic Information Processing > Information processing in viruses

## Interactions and regulation (reference wiring, genes placed by orthology)
* Hrs binds TSG101.
* 109038107 [TRPO3] binds Cpsf6.
* Cpsf6 binds 109038107 [TRPO3].
* 109032219 [RAN]/109040751 [RAN] binds emb.
* Cdk9/109043144 [CDK9] phosphorylates NELF-B/TH1/109041465 [WHSC2] and spt4/Spt5.

## Genes
* 109034866: furin-like protease 1, isoforms 1/1-X/2 isoform X1 [K01349; EC 3.4.21.75]
* Cdk9 (109030226): cyclin-dependent kinase 9-like [K02211; EC 2.7.11.22, 2.7.11.23]
* 109043144: cyclin-dependent kinase 9-like [K02211; EC 2.7.11.22, 2.7.11.23]
* nej (109033234): CREB-binding protein isoform X1 [K04498; EC 2.3.1.48]
* Gcn5 (109037851): histone acetyltransferase KAT2A [K06062; EC 2.3.1.48]
* 109032219: GTP-binding nuclear protein Ran [K07936]
* 109040751: GTP-binding nuclear protein Ran [K07936]
* 109034491: putative peptidyl-prolyl cis-trans isomerase dodo [K09578; EC 5.2.1.8]
* Snr1 (109043735): SWI\/SNF-related matrix-associated actin-dependent regulator of chromatin subfamily B member 1 isoform X1 [K11648]
* 109032351: RANBP2-like and GRIP domain-containing protein 2 [K12172; EC 2.3.2.-]
* 109036736: RANBP2-like and GRIP domain-containing protein 8 [K12172; EC 2.3.2.-]
* Hrs (109044135): hepatocyte growth factor-regulated tyrosine kinase substrate [K12182]
* TSG101 (109041891): tumor susceptibility gene 101 protein [K12183]
* shrb (109036575): charged multivesicular body protein 4b [K12194]
* 109035575: charged multivesicular body protein 6 [K12195]
* Vps4 (109044110): vacuolar protein sorting-associated protein 4A [K12196]
* ALiX (109034259): programmed cell death 6-interacting protein [K12200]
* emb (109032256): exportin-1 [K14290]
* 109034884: nuclear pore complex protein Nup153 [K14296]
* Cpsf6 (109032082): cleavage and polyadenylation specificity factor subunit 6/7 [K14398]
* spt4 (109044350): transcription elongation factor SPT4 [K15171]
* Spt5 (109036120): transcription elongation factor SPT5 [K15172]
* 109041465: negative elongation factor A [K15179]
* NELF-B (109041546): negative elongation factor B [K15180]
* TH1 (109033256): negative elongation factor C/D [K15181]
* Su(Tpl) (109035880): RNA polymerase II elongation factor Ell [K15183]
* ear (109039707): YEATS domain-containing protein 1/3 [K15187]
* CycT (109039572): cyclin T [K15188]
* 109038107: transportin-3 [K15436]
* BicD (109035565): protein bicaudal D [K18739]
* fal (109036817): deoxynucleoside triphosphate triphosphohydrolase SAMHD1 isoform X1 [K22544; EC 3.1.5.-]
* 109043287: PC4 and SFRS1-interacting protein [K25057]
